Organism: Gallus gallus

Receptors in cell-cell communication lists:
TNFRSF4: listed by ConnectomeDB2025; inferred from the human pair; PMID 12134113

Ligand: TNFSF4